Organism: Mus musculus
Source: Rat Genome Database Pathway Ontology annotations
Evidence codes: ISO sequence orthology

Genes annotated directly (78):
- Rpl24 (ribosomal protein L24): ISO PMID:23636399
- Rpl6 (ribosomal protein L6): ISO PMID:23636399
- Rpl13 (ribosomal protein L13): ISO PMID:23636399
- Rps4x (ribosomal protein S4, X-linked): ISO PMID:23636399
- Rpl17 (ribosomal protein L17): ISO PMID:23636399
- Rps25 (ribosomal protein S25): ISO PMID:23636399
- Rplp1 (ribosomal protein lateral stalk subunit P1): ISO PMID:23636399
- Rpl7a (ribosomal protein L7A): ISO PMID:23636399
- Rps5 (ribosomal protein S5): ISO PMID:23636399
- Rpl10a (ribosomal protein L10A): ISO PMID:23636399
- Rpl35a (ribosomal protein L35A): ISO PMID:23636399
- Rpl9 (ribosomal protein L9): ISO PMID:23636399
- Rpl35 (ribosomal protein L35): ISO PMID:23636399
- Rps8 (ribosomal protein S8): ISO PMID:23636399
- Rps2 (ribosomal protein S2): ISO PMID:23636399
- Rpl22 (ribosomal protein L22): ISO PMID:23636399
- Rpl23a (ribosomal protein L23A): ISO PMID:23636399
- Rpl38 (ribosomal protein L38): ISO PMID:23636399
- Rps12 (ribosomal protein S12): ISO PMID:23636399
- Rpl39 (ribosomal protein L39): ISO PMID:23636399
- Rps27a (ribosomal protein S27A): ISO PMID:23636399
- Fau (FAU ubiquitin like and ribosomal protein S30 fusion): ISO PMID:23636399
- Rpl12 (ribosomal protein L12): ISO PMID:23636399
- Rps15a (ribosomal protein S15A): ISO PMID:23636399
- Rps29 (ribosomal protein S29): ISO PMID:23636399
- Rplp0 (ribosomal protein lateral stalk subunit P0): ISO PMID:23636399
- Rpl19 (ribosomal protein L19): ISO PMID:23636399
- Rpl27a (ribosomal protein L27A): ISO PMID:23636399
- Rps3 (ribosomal protein S3): ISO PMID:23636399
- Rps7 (ribosomal protein S7): ISO PMID:23636399
- Rpl18 (ribosomal protein L18): ISO PMID:23636399
- Rpl36a (ribosomal protein L36A): ISO PMID:23636399
- Rps3a1 (ribosomal protein S3A1): ISO PMID:23636399
- Rpl10 (ribosomal protein L10): ISO PMID:23636399
- Rpl18a (ribosomal protein L18A): ISO PMID:23636399
- Rpl29 (ribosomal protein L29): ISO PMID:23636399
- Rplp2 (ribosomal protein lateral stalk subunit P2): ISO PMID:23636399
- Rpl13a (ribosomal protein L13A): ISO PMID:23636399
- Rps21 (ribosomal protein S21): ISO PMID:23636399
- Rps26 (ribosomal protein S26): ISO PMID:23636399
- Rpl11 (ribosomal protein L11): ISO PMID:23636399
- Rpsa (ribosomal protein SA): ISO PMID:23636399
- Rpl32 (ribosomal protein L32): ISO PMID:23636399
- Rpl3 (ribosomal protein L3): ISO PMID:23636399
- Rpl15 (ribosomal protein L15): ISO PMID:23636399
- Rpl30 (ribosomal protein L30): ISO PMID:23636399
- Rps13 (ribosomal protein S13): ISO PMID:23636399
- Rpl4 (ribosomal protein L4): ISO PMID:23636399
- Rps14 (ribosomal protein S14): ISO PMID:23636399
- Rpl27 (ribosomal protein L27): ISO PMID:23636399
- Rps23 (ribosomal protein S23): ISO PMID:23636399
- Rps11 (ribosomal protein S11): ISO PMID:23636399
- Rps17 (ribosomal protein S17): ISO PMID:23636399
- Uba52 (ubiquitin A-52 residue ribosomal protein fusion product 1): ISO PMID:23636399
- Rpl31 (ribosomal protein L31): ISO PMID:23636399
- Rps10 (ribosomal protein S10): ISO PMID:23636399
- Rps19 (ribosomal protein S19): ISO PMID:23636399
- Rpl21 (ribosomal protein L21): ISO PMID:23636399
- Rpl36 (ribosomal protein L36): ISO PMID:23636399
- Rps9 (ribosomal protein S9): ISO PMID:23636399
- Rps28 (ribosomal protein S28): ISO PMID:23636399
- Rps24 (ribosomal protein S24): ISO PMID:23636399
- Rpl5 (ribosomal protein L5): ISO PMID:23636399
- Rps18 (ribosomal protein S18): ISO PMID:23636399
- Rps20 (ribosomal protein S20): ISO PMID:23636399
- Rpl26 (ribosomal protein L26): ISO PMID:23636399
- Rpl23 (ribosomal protein L23): ISO PMID:23636399
- Rps15 (ribosomal protein S15): ISO PMID:23636399
- Rpl34 (ribosomal protein L34): ISO PMID:23636399
- Rpl37a (ribosomal protein L37a): ISO PMID:23636399
- Rps27 (ribosomal protein S27): ISO PMID:23636399
- Rps16 (ribosomal protein S16): ISO PMID:23636399
- Rpl8 (ribosomal protein L8): ISO PMID:23636399
- Rpl37 (ribosomal protein L37): ISO PMID:23636399
- Rpl7 (ribosomal protein L7): ISO PMID:23636399
- Rpl14 (ribosomal protein L14): ISO PMID:23636399
- Rps6 (ribosomal protein S6): ISO PMID:23636399
- Rpl28 (ribosomal protein L28): ISO PMID:23636399

Further genes annotated to more specific terms (152):
Gm15013, Ltv1, Rexo2, Pop7, Eif2b5, Eif6, 1700009N14Rik, Eif3k, Exosc5, Nop10, Ran, Eif5, C1d, Imp4, Xpo5, Mphosph10, Dhx15, Eif2b3, Utp6, Riok1, Xpo1, Gspt1, Rrp12, Mdn1, Eif3f,
Sbds, Eif3j1, Wdr36, Eif3a, Csnk2b, Eif3b, Mtrex, Dhx37, Nxf7, Utp18, Heatr1, Rbm28, Eif4b, Tcof1, Nol6, Nob1, Utp4, Eif3d, Rpp25l, Wdr75, Tbl3, Eef1a1, Eif1, Taf9, Dhx29,
Rpp25, Nhp2, Pabpc1, Wdr43, Eif3i, Pop5, Pno1, Pop4, Rrp7a, Fcf1, Nat10, Imp3, Emg1, Dis3, Eef2, Lsg1, Utp15, Abce1, Eif2b1, Bysl, Csnk2a2, Wdr3, Eif4e, Eif5b, Eif3l,
Eif2b2, Pop1, Pes1, Nol12, Afg2a, Riok3, Rps27l, Pdcd11, Csnk1d, Utp14b, Riok2, Rexo1, Gar1, Nxf2, Eif2s1, Fbll1, Xrn2, Nxf3, Prkcb, Nxt2, Dkc1, Csnk2a1, Eif4h, Eif2b4, Pwp2,
Bop1, Eif3g, Eef1b2, Eif3c, Bms1, Rpp30, Xrn1, Rcl1, Eif2s2, Taf9-ps, Gtpbp4, Eif2s3x, Eif1ax, Rack1, Eif3e, Eif4g1, Eif4a1, Etf1, Pals2, Gnl2, Ddx24, Ddx18, Nop58, Eri1, Exosc10,
Rpp40, Nxf1, Gnl3, Hbs1l, Eif4g2, Pelo, Nmd3, Eif4a2, Utp23, Nvl, Ddx56, Csnk1e, Nup88, Ddx10, Rpp38, Gm5616, Nup214, Gnl3l, Snu13, Drosha, Efl1, Utp14a, Fbl, Nxt1, Eif3m,
Nop56, Eif3h

Pathway: translation pathway
The series of events governing the processes whereby mRNA is translated into a polypeptide chain. Post-translational modifications often accompany the formation of the final, mature protein. Translation involves initiation, elongation and termination steps and is dependent upon the availability of aminoacyl-tRNA and mature ribosomes.
Identifier: PW:0000101
Parent terms: is a pathway pertinent to DNA replication and repair, cell cycle, maintenance of genomic integrity, RNA and protein biosynthesis
Child terms with annotated genes: translation initiation pathway (34); translation elongation pathway (3); translation termination pathway (5); ribosome biogenesis pathway (188)
